Homologous recombination - Streptomyces atratus
KEGG pathway sata03440
Organism: Streptomyces atratus (Prokaryotes > Bacteria > Actinomycetota > Streptomyces)
Derived from the reference map by orthology, which does not show that the pathway is active here.
Only part of this genome's gene assignments is listed here.
Class: Genetic Information Processing > Replication and repair

Homologous recombination (HR) is essential for the accurate repair of DNA double-strand breaks (DSBs), potentially lethal lesions. HR takes place in the late S-G2 phase of the cell cycle and involves the generation of a single-stranded region of DNA, followed by strand invasion, formation of a Holliday junction, DNA synthesis using the intact strand as a template, branch migration and resolution. It is investigated that RecA/Rad51 family proteins play a central role. The breast cancer susceptibility protein Brca2 and the RecQ helicase BLM (Bloom syndrome mutated) are tumor suppressors that maintain genome integrity, at least in part, through HR.

## Genes
* C5746_30465: polyribonucleotide nucleotidyltransferase [K00962; EC 2.7.7.8]
* C5746_08040: crossover junction endodeoxyribonuclease RuvC [K01159; EC 3.1.21.10]
* C5746_20945: replicative DNA helicase [K02314; EC 5.6.2.3]
* C5746_13465: DNA primase [K02316; EC 2.7.7.101]
* C5746_10885: DNA polymerase I [K02335; EC 2.7.7.7]
* C5746_01785: DNA polymerase III subunit alpha [K02337; EC 2.7.7.7]
* C5746_11300: DNA polymerase III subunit alpha [K02337; EC 2.7.7.7]
* C5746_19500: DNA polymerase III subunit beta [K02338; EC 2.7.7.7]
* C5746_20780: DNA polymerase III subunit beta [K02338; EC 2.7.7.7]
* holA (C5746_13800): DNA polymerase III subunit delta [K02340; EC 2.7.7.7]
* C5746_19090: DNA polymerase III subunit delta' [K02341; EC 2.7.7.7]
* C5746_08115: DNA polymerase III subunit epsilon [K02342; EC 2.7.7.7]
* C5746_10025: DNA polymerase III subunit epsilon [K02342; EC 2.7.7.7]
* C5746_32785: DNA polymerase III subunit epsilon [K02342; EC 2.7.7.7]
* C5746_21720: DNA polymerase III subunit gamma and tau [K02343; EC 2.7.7.7]
* C5746_06920: exonuclease SbcCD subunit D [K03547]
* C5746_08030: Holliday junction branch migration DNA helicase RuvB [K03551; EC 5.6.2.4]
* recA (C5746_30640): recombination protein RecA [K03553]
* C5746_14770: ATP-dependent RecD-like DNA helicase [K03581; EC 3.1.11.5]
* recN (C5746_09715): DNA repair protein RecN (Recombination protein N) [K03631]
* recQ (C5746_24290): DNA helicase RecQ [K03654; EC 5.6.2.4]
* C5746_30865: recombinase RecQ [K03654; EC 5.6.2.4]
* C5746_29700: ATP-dependent DNA helicase RecG [K03655; EC 5.6.2.4]
* pcrA (C5746_25320): DNA helicase PcrA [K03657; EC 5.6.2.4]
* C5746_27455: ATP-dependent DNA helicase [K03657; EC 5.6.2.4]
* C5746_27475: ATP-dependent DNA helicase [K03657; EC 5.6.2.4]
* C5746_07810: primosome assembly protein PriA [K04066; EC 5.6.2.4]
